Polyketide sugar unit biosynthesis - Nocardioides aromaticivorans
KEGG pathway naro00523
Organism: Nocardioides aromaticivorans (Prokaryotes > Bacteria > Actinomycetota > Nocardioides)
The steps and any description are KEGG's general ones. This genome's genes are matched to them by orthology.
Class: Metabolism > Metabolism of terpenoids and polyketides

dTDP-L-Rha biosynthesis, Glc-1P => dTDP-L-Rha (module M00793, complete in this genome):
Step 1: D-Glucose 1-phosphate => dTDP-glucose. dTTP + D-Glucose 1-phosphate <=> Diphosphate + dTDP-glucose (R02328, EC 2.7.7.24). Catalysed by glucose-1-phosphate thymidylyltransferase: rfbA (CFH99_20525).
Step 2: dTDP-glucose => dTDP-4-oxo-6-deoxy-D-glucose. dTDP-glucose <=> dTDP-4-oxo-6-deoxy-D-glucose + H2O (R06513, EC 4.2.1.46). Catalysed by dTDP-glucose 4,6-dehydratase: rfbB (CFH99_20530).
Step 3: dTDP-4-oxo-6-deoxy-D-glucose <=> dTDP-4-dehydro-beta-L-rhamnose (R06514, EC 5.1.3.13). Catalysed by dTDP-4-dehydrorhamnose 3,5-epimerase/reductase: CFH99_20535.
Step 4: dTDP-4-dehydro-beta-L-rhamnose => dTDP-L-rhamnose. dTDP-L-rhamnose + NADP+ <=> dTDP-4-dehydro-beta-L-rhamnose + NADPH + H+ (R02777, EC 1.1.1.133). Catalysed by dTDP-4-dehydrorhamnose 3,5-epimerase/reductase: CFH99_20535.

Compounds on the reference map, across all species:
D-Glucose 1-phosphate; dTDP-4-dehydro-beta-L-rhamnose; dTDP-glucose; dTDP-6-deoxy-beta-L-talose; dTDP-L-rhamnose; dTDP-4-amino-4,6-dideoxy-D-glucose; dTDP-D-glucuronate; dTDP-3,4-dioxo-2,6-dideoxy-D-glucose; dTDP-D-fucose; dTDP-4-dimethylamino-4,6-dideoxy-5-C-methyl-D-allose; dTDP-4-oxo-5-C-methyl-L-rhamnose; dTDP-4-amino-4,6-dideoxy-5-C-methyl-D-allose; dTDP-4-oxo-6-deoxy-D-glucose; dTDP-3-oxo-6-deoxy-D-glucose; dTDP-3-oxo-4,6-dideoxy-D-glucose; dTDP-3-amino-3,4,6-trideoxy-D-glucose; dTDP-D-desosamine; dTDP-6-deoxy-D-allose; dTDP-3-methyl-4-oxo-2,6-dideoxy-L-allose; dTDP-L-mycarose; Maltol; dTDP-L-megosamine; dTDP-L-olivose; dTDP-L-oleandrose; dTDP-4-oxo-2,6-dideoxy-D-glucose; dTDP-3-amino-3,6-dideoxy-D-glucose; dTDP-4-oxo-6-deoxy-D-allose; dTDP-4-oxo-2,6-dideoxy-L-mannose; dTDP-4-oxo-2,6-dideoxy-D-allose; dTDP-D-mycaminose; dTDP-3-amino-2,3,6-trideoxy-4-keto-D-glucose; dTDP-5-dimethyl-L-lyxose; dTDP-3-oxo-2,6-dideoxy-D-glucose; dTDP-2,6-dideoxy-D-kanosamine; dTDP-D-angolosamine; dTDP-4-oxo-2,3,6-trideoxy-D-glucose; dTDP-4-amino-2,3,4,6-tetradeoxy-D-glucose; dTDP-D-forosamine; dTDP-3-methyl-4-oxo-2,6-dideoxy-D-glucose; dTDP-3-amino-3,6-dideoxy-alpha-D-galactopyranose; dTDP-3-dimethylamino-3,6-dideoxy-alpha-D-galactopyranose; dTDP-3-dehydro-6-deoxy-alpha-D-galactopyranose; dTDP-3-acetamido-3,6-dideoxy-alpha-D-galactopyranose; dTDP-alpha-D-fucofuranose; dTDP-3-O-methyl-4-oxo-2,6-dideoxy-L-mannose; dTDP-3-N,N-dimethylamino-2,3,6-trideoxy-4-keto-D-glucose; dTDP-3-N,N-dimethylamino-4-oxo-2,3,6-trideoxy-L-allose; dTDP-4-hydroxyamino-4,6-dideoxy-alpha-D-glucose; dTDP-4-deoxy-4-thio-alpha-D-digitoxose; dTDP-3-O-methyl-beta-L-rhamnose; dTDP-4-oxo-alpha-D-xylose; dTDP-4-oxo-2-deoxy-alpha-D-pentos-2-ene; dTDP-4-oxo-2-deoxy-beta-L-xylose; dTDP-4-amino-2,4-dideoxy-beta-L-xylose; dTDP-4-methylamino-2,4-dideoxy-beta-L-xylose; dTDP-4-ethylamino-3-O-methyl-2,4-dideoxy-L-threo-pentopyranose; dTDP-3-methyl-4-oxo-alpha-D-ribopyranose; dTDP-madurosamine

Modules complete in this genome:
* dTDP-L-Rha biosynthesis, Glc-1P => dTDP-L-Rha (M00793)

Related pathways:
* Novobiocin biosynthesis; Amino sugar and nucleotide sugar metabolism; Streptomycin biosynthesis; Biosynthesis of enediyne antibiotics
